Organism: Cyanidioschyzon merolae
Source: MapMan bin assignment (Mercator4 X4, Ensembl Plants 39)

Genes assigned to this bin (1):
- psbH (photosystem II reaction center protein H)

MapMan bin: Photosynthesis > photophosphorylation > photosystem II > PS-II complex > component PsbH
Identifier: 1.1.1.2.3
Parent bin: Photosynthesis > photophosphorylation > photosystem II > PS-II complex
